Pentose phosphate pathway in Tupaia belangeri chinensis

Class: Carbohydrate degradation. Proteins placed by automatic annotation (unreviewed entries).

Sub-pathway: D-glyceraldehyde 3-phosphate and beta-D-fructose 6-phosphate from D-ribose 5-phosphate and D-xylulose 5-phosphate (non-oxidative stage)
Step 2 of 3: transaldolase (EC 2.2.1.2). Genes: TREES_T100004702 (L8YC05)
  D-sedoheptulose 7-phosphate + D-glyceraldehyde 3-phosphate = D-erythrose 4-phosphate + beta-D-fructose 6-phosphate [RHEA:17053]

Sub-pathway: D-ribulose 5-phosphate from D-glucose 6-phosphate (oxidative stage)
Step 1 of 3: glucose-6-phosphate dehydrogenase (NADP(+)) (EC 1.1.1.49); glucose-6-phosphate dehydrogenase [NAD(P)(+)] (EC 1.1.1.363). Genes: TREES_T100017433 (L8Y4K5)
  D-glucose 6-phosphate + NADP(+) = 6-phospho-D-glucono-1,5-lactone + NADPH + H(+) [RHEA:15841]
Step 2 of 3: 6-phosphogluconolactonase (EC 3.1.1.31). Genes: TREES_T100014662 (L9KWU5)
  6-phospho-D-glucono-1,5-lactone + H2O = 6-phospho-D-gluconate + H(+) [RHEA:12556]
Step 2 of 3: 6-phosphogluconolactonase (EC 3.1.1.31); glucose-6-phosphate dehydrogenase (NADP(+)) (EC 1.1.1.49); glucose-6-phosphate dehydrogenase [NAD(P)(+)] (EC 1.1.1.363); glucose 1-dehydrogenase [NAD(P)(+)] (EC 1.1.1.47). Genes: TREES_T100008702 (L9L140)
  6-phospho-D-glucono-1,5-lactone + H2O = 6-phospho-D-gluconate + H(+) [RHEA:12556]
  D-glucose 6-phosphate + NADP(+) = 6-phospho-D-glucono-1,5-lactone + NADPH + H(+) [RHEA:15841]
  D-glucose 6-phosphate + NAD(+) = 6-phospho-D-glucono-1,5-lactone + NADH + H(+) [RHEA:38215]
  D-glucosamine 6-phosphate + NADP(+) = 2-amino-2-deoxy-6-phospho-D-glucono-1,5-lactone + NADPH + 2 H(+) [RHEA:62088]
  D-galactose 6-phosphate + NADP(+) = 6-phospho-D-galactono-1,5-lactone + NADPH + H(+) [RHEA:62072]
  D-glucose 6-sulfate + NADP(+) = 6-sulfo-D-glucono-1,5-lactone + NADPH + H(+) [RHEA:62080]
  D-glucose + NADP(+) = D-glucono-1,5-lactone + NADPH + H(+) [RHEA:14405]
  D-glucose + NAD(+) = D-glucono-1,5-lactone + NADH + H(+) [RHEA:14293]
  2-deoxy-D-glucose 6-phosphate + NAD(+) = 2-deoxy-6-phospho-D-glucono-1,5-lactone + NADH + H(+) [RHEA:62064]
  D-galactose 6-phosphate + NAD(+) = 6-phospho-D-galactono-1,5-lactone + NADH + H(+) [RHEA:62076]
  2-deoxy-D-glucose 6-phosphate + NADP(+) = 2-deoxy-6-phospho-D-glucono-1,5-lactone + NADPH + H(+) [RHEA:62068]
Step 3 of 3: phosphogluconate dehydrogenase (NADP(+)-dependent, decarboxylating) (EC 1.1.1.44). Genes: TREES_T100008714 (L9L121)
  6-phospho-D-gluconate + NADP(+) = D-ribulose 5-phosphate + CO2 + NADPH [RHEA:10116]
